# Solute transport > carrier-mediated transport > MFS superfamily > anion transporter (NRT1/PTR)

Organism: Daucus carota
Source: MapMan bin assignment (PLAZA 5.0)

Genes assigned to this bin (96):
- DCAR_000436
- DCAR_000588
- DCAR_001726
- DCAR_001881
- DCAR_002638
- DCAR_003277
- DCAR_003278
- DCAR_003528
- DCAR_003530
- DCAR_003966
- DCAR_004478
- DCAR_004479
- DCAR_004480
- DCAR_004983
- DCAR_005607
- DCAR_006031
- DCAR_006473
- DCAR_006816
- DCAR_007127
- DCAR_007132
- DCAR_007394
- DCAR_007572
- DCAR_007712
- DCAR_007713
- DCAR_007714
- DCAR_007924
- DCAR_008291
- DCAR_008469
- DCAR_008470
- DCAR_008782
- DCAR_009122
- DCAR_009193
- DCAR_009953
- DCAR_010584
- DCAR_010585
- DCAR_011191
- DCAR_011771
- DCAR_011772
- DCAR_011900
- DCAR_011901
- DCAR_012136
- DCAR_012137
- DCAR_012569
- DCAR_012570
- DCAR_012763
- DCAR_012764
- DCAR_014881
- DCAR_015128
- DCAR_015565
- DCAR_015994
- DCAR_016206
- DCAR_016207
- DCAR_016531
- DCAR_017438
- DCAR_017439
- DCAR_017821
- DCAR_018721
- DCAR_018841
- DCAR_018967
- DCAR_019745
- DCAR_020119
- DCAR_021144
- DCAR_021538
- DCAR_022343
- DCAR_023066
- DCAR_023067
- DCAR_023421
- DCAR_023422
- DCAR_023666
- DCAR_024031
- DCAR_024033
- DCAR_024491
- DCAR_025017
- DCAR_025153
- DCAR_025158
- DCAR_025159
- DCAR_025161
- DCAR_025309
- DCAR_026073
- DCAR_026924
- DCAR_026925
- DCAR_027334
- DCAR_027378
- DCAR_027380
- DCAR_027791
- DCAR_028541
- DCAR_028695
- DCAR_028814
- DCAR_028826
- DCAR_028827
- DCAR_028982
- DCAR_030072
- DCAR_030850
- DCAR_031209
- DCAR_031625
- DCAR_031779

Identifier: 24.2.2.9
Parent bin: Solute transport > carrier-mediated transport > MFS superfamily
